Sec pathway in Ferroplasma acidarmanus Fer1

Genome GCF_000152265.2 (Thermoplasmatota); 4 of 9 orthologous groups present.

- SecY, Preprotein translocase subunit SecY (COG0201): FACI_RS05745 (WP_009887187.1, 586 aa)
- Srp, Signal recognition particle GTPase Srp/Ffh (COG0541): FACI_RS00810 (WP_009886187.1, 457 aa)
- FtsY, Signal recognition particle GTPase FtsY (COG0552): FACI_RS06905 (WP_009887418.1, 311 aa)
- Oxa1, Archaeal membrane insertase Oxa1/YidC (COG1422): FACI_RS05755 (WP_009887189.1, 228 aa)
Not found in this genome: SecA (COG0653), SecB (COG1952), SecE (COG0690), SecG (COG1314), YidC (COG0706)
